Pentose phosphate pathway in Lactobacillus taiwanensis DSM 21401
Subsystem of AGORA2 Lactobacillus taiwanensis DSM 21401, a genome-scale metabolic model of Lactobacillus taiwanensis DSM 21401, version 2.01. It holds 14 reactions and 12 genes.
Reactions are grouped by the subsystem they have in other AGORA2 strains.

1. Deoxyribokinase, EC 2.7.1.15
   ATP + 2-deoxy-D-ribose → 2-deoxy-D-ribose 5-phosphate(2-) + ADP + H+  (cytoplasm)
   Genes: FD18_RS05360
   Rhea 30874; KEGG R02750; MetaNetX MNXR97781

2. beta-D-Glucose-6-phosphateNADP+ 1-oxoreductase, EC 1.1.1.49
   beta-D-glucose 6-phosphate + NADP+ ⇌ 6-phospho-D-glucono-1,5-lactone + H+ + NADPH  (cytoplasm)
   Genes: FD18_RS02215
   MetaNetX MNXR2456

3. 6-Phosphogluconolactonase, EC 3.1.1.31
   6-phospho-D-glucono-1,5-lactone + H2O → 6-Phospho-D-gluconate + H+  (cytoplasm)
   Genes: FD18_RS09120
   Rhea 12559; KEGG R02035; MetaNetX MNXR102539

4. Phosphogluconate Dehydrogenase, EC 1.1.1.351, 1.1.1.44
   6-Phospho-D-gluconate + NADP+ → CO2 + NADPH + D-ribulose 5-phosphate(2-)  (cytoplasm)
   Genes: FD18_RS03055
   Rhea 10119; KEGG R01528; MetaNetX MNXR100389

5. Ribulose 5-Phosphate 3-Epimerase, EC 5.1.3.1
   D-ribulose 5-phosphate(2-) ⇌ D-xylulose 5-phosphate(2-)  (cytoplasm)
   Genes: FD18_RS04965
   KEGG R01529; MetaNetX MNXR104083

6. D-Xylulose 5-phosphate D-glyceraldehyde-3-phosphate-lyase, EC 4.1.2.22
   phosphate + D-xylulose 5-phosphate(2-) → Acetyl phosphate + Glyceraldehyde 3-phosphate + H2O  (cytoplasm)
   Genes: FD18_RS05325
   MetaNetX MNXR79509

7. Ribose-5-Phosphate Isomerase, EC 5.3.1.6
   alpha-D-Ribose 5-phosphate ⇌ D-ribulose 5-phosphate(2-)  (cytoplasm)
   Genes: FD18_RS05355
   MetaNetX MNXR104084

8. phosphogluconate dehydrogenase, NAD-dependent
   6-Phospho-D-gluconate + NAD+ → CO2 + NADH + D-ribulose 5-phosphate(2-)  (cytoplasm)
   Genes: FD18_RS03055
   MetaNetX MNXR22552

9. glucose 6-phosphate dehydrogenase
   D-Glucose 6-phosphate + NADP+ → 6-phospho-D-glucono-1,5-lactone + H+ + NADPH  (cytoplasm)
   Genes: FD18_RS02215

10. gluconokinase, EC 2.7.1.12
   ATP + D-gluconate → 6-Phospho-D-gluconate + ADP + H+  (cytoplasm)
   Genes: FD18_RS01855
   Rhea 19436; KEGG R01737; MetaNetX MNXR100390

11. ATPSedoheptulose 7-phosphate 1-phosphotransferase, EC 2.7.1.11
   ATP + Sedoheptulose 7-phosphate → ADP + H+ + Sedoheptulose 1,7-bisphosphate  (cytoplasm)
   Genes: FD18_RS07615
   MetaNetX MNXR4174

12. Sedoheptulose 1,7-bisphosphate D-glyceraldehyde-3-phosphate-lyase, EC 4.1.2.13
   Sedoheptulose 1,7-bisphosphate ⇌ Dihydroxyacetone phosphate + D-Erythrose 4-phosphate  (cytoplasm)
   Genes: FD18_RS04395
   MetaNetX MNXR2186

13. Ribokinase, EC 2.7.1.15
   ATP + D-ribose → ADP + H+ + alpha-D-Ribose 5-phosphate  (cytoplasm)
   Genes: FD18_RS05360
   MetaNetX MNXR103431

14. Phosphoribosylpyrophosphate Synthetase, EC 2.7.6.1
   ATP + alpha-D-Ribose 5-phosphate ⇌ AMP + H+ + 5-Phospho-alpha-D-ribose 1-diphosphate  (cytoplasm)
   Genes: FD18_RS00685 or FD18_RS04670
   MetaNetX MNXR103215